L-proline degradation into L-glutamate in Lentibacillus salicampi

Class: Amino-acid degradation. Proteins placed by automatic annotation (unreviewed entries).

Sub-pathway: L-glutamate from L-proline
Step 1 of 2: proline dehydrogenase (EC 1.5.5.2). Genes: E4U82_02610 (A0A4Y9AE50)
  L-proline + a quinone = (S)-1-pyrroline-5-carboxylate + a quinol + H(+) [RHEA:23784]
Step 2 of 2: L-glutamate gamma-semialdehyde dehydrogenase (EC 1.2.1.88). Genes: pruA (E4U82_02800, A0A4Y9AFR4)
  L-glutamate 5-semialdehyde + NAD(+) + H2O = L-glutamate + NADH + 2 H(+) [RHEA:30235]
